Organism: Chenopodium quinoa

Inferred computationally, by protein orthology, from the curated rice pathway; names of forms and residue numbers follow that pathway's proteins.

Steps:

1. Transcription of OsETR2
Outputs: Homologues of OsETR2
Location: nucleoplasm
Positive regulators: AUR62018879
Where:
  Homologues of OsETR2 = any of LOC110689337, LOC110737158, LOC110718200

Participating genes (4): AUR62018879, LOC110689337, LOC110718200, LOC110737158

Pathway: Ethylene mediated signaling
Plant Reactome R-CQI-5225756; GO: ethylene-activated signaling pathway (GO:0009873)

Parent pathway: Ethylene biosynthesis and signaling